# Glutathione metabolism - Ruania suaedae
KEGG pathway rsua00480
Organism: Ruania suaedae (Prokaryotes > Bacteria > Actinomycetota > Ruania)
Genes are placed on KEGG's reference pathway by orthology. The organism may not use every step.
Class: Metabolism > Metabolism of other amino acids

[Reactions]
L-Glutamate => gamma-L-Glutamyl-L-cysteine. ATP + L-Glutamate + L-Cysteine <=> ADP + Orthophosphate + gamma-L-Glutamyl-L-cysteine (R00894, EC 6.3.2.2). Catalysed by glutamate---cysteine ligase / carboxylate-amine ligase: LQF12_12750.
5-Oxoproline => L-Glutamate. ATP + 5-Oxoproline + 2 H2O <=> ADP + Orthophosphate + L-Glutamate (R00251, EC 3.5.2.9). Catalysed by 5-oxoprolinase (ATP-hydrolysing) subunit A: LQF12_11205.
Glutathione => Cys-Gly + L-Glutamate. Glutathione + H2O <=> Cys-Gly + L-Glutamate (R00494, EC 3.4.19.13). Catalysed by gamma-glutamyltranspeptidase / glutathione hydrolase: LQF12_16190, LQF12_00870.
Cys-Gly => Glycine + L-Cysteine. Cys-Gly + H2O <=> L-Cysteine + Glycine (R00899, EC 3.4.11.1, 3.4.11.2). Catalysed by leucyl aminopeptidase: LQF12_04815, LQF12_08950; aminopeptidase N: pepN (LQF12_04305).
Glutathione + L-Amino acid => (5-L-Glutamyl)-L-amino acid + Cys-Gly. Glutathione + L-Amino acid <=> Cys-Gly + (5-L-Glutamyl)-L-amino acid (R01262, EC 2.3.2.2). Catalysed by gamma-glutamyltranspeptidase / glutathione hydrolase: LQF12_16190, LQF12_00870.
R-S-Glutathione => R-S-Cysteinylglycine + L-Glutamate. R-S-Glutathione + H2O <=> R-S-Cysteinylglycine + L-Glutamate (R03916, EC 2.3.2.2). Catalysed by gamma-glutamyltranspeptidase / glutathione hydrolase: LQF12_16190, LQF12_00870.
R-S-Cysteinylglycine => S-Substituted L-cysteine + Glycine. R-S-Cysteinylglycine + H2O <=> S-Substituted L-cysteine + Glycine (R04951, EC 3.4.11.1, 3.4.11.2). Catalysed by leucyl aminopeptidase: LQF12_04815, LQF12_08950; aminopeptidase N: pepN.
NADP+ => NADPH. Isocitrate + NADP+ <=> 2-Oxoglutarate + CO2 + NADPH + H+ (R00267, EC 1.1.1.42). Catalysed by isocitrate dehydrogenase: LQF12_12365.
NADP+ => NADPH. 6-Phospho-D-gluconate + NADP+ <=> D-Ribulose 5-phosphate + CO2 + NADPH + H+ (R01528, EC 1.1.1.44). Catalysed by 6-phosphogluconate dehydrogenase: gndA (LQF12_09605), gnd (LQF12_00015).
NADP+ => NADPH. beta-D-Glucose 6-phosphate + NADP+ <=> D-Glucono-1,5-lactone 6-phosphate + NADPH + H+ (R02736, EC 1.1.1.363, 1.1.1.49). Catalysed by glucose-6-phosphate 1-dehydrogenase: LQF12_09755, zwf (LQF12_07705).
